Organism: Macaca mulatta

Receptors in cell-cell communication lists:
- ACVR1: listed by ConnectomeDB2025; inferred from the human pair; PMID 8006002
- ACVR1B: listed by ConnectomeDB2025; inferred from the human pair; PMID 9748228
- ACVR1C: listed by ConnectomeDB2025; inferred from the human pair; PMID 35736809, 39283655, 37523551, 38533769
- ACVR2A: listed by ConnectomeDB2025; inferred from the human pair; PMID 25180271, 9748228
- ACVR2B: listed by ConnectomeDB2025; inferred from the human pair; PMID 25180271, 9748228

Ligand: INHBC